Organism: Xenopus tropicalis

Inferred computationally, by protein orthology, from the curated human pathway; names of forms and residue numbers follow that pathway's proteins.

Steps in order:

1. POFUT2 transfers fucose to TSR domain-containing proteins
Inputs: POFUT2 substrates + GDP-Fuc
Outputs: GDP + H+ + O-fuc-proteins
Compartment: endoplasmic reticulum lumen
Enzyme or catalyst: POFUT2 [endoplasmic reticulum membrane], peptide-O-fucosyltransferase activity (EC 2.4.1.221)
Where:
  POFUT2 substrates = any of ADAMTS7, ADAMTSL1, adamtsl4, SPON1, ADAMTS5, THBS1, CFP, ADAMTS12, ADAMTS15, ADAMTS17, adamts19, ADAMTS6, ADAMTSL3, XB995277, SBSPON, SPON2, THSD1, THSD4, THSD7A, THSD7B, ADAMTS14, ADAMTS16, ADAMTS18, ADAMTS3, adamts4, THBS2, adamts1
  GDP-Fuc = GDP-beta-L-fucose(2-)
  O-fuc-proteins = any of O-fuc-ADAMTSL1, adamtsl4 {O-fucosyl-L-serine}, O-fuc-ADAMTS5 (adamts5), O-fuc-ADAMTS7 (adamts7), O-fuc-THBS1, O-fuc-SPON1, O-fuc-CFP, O-fuc-ADAMTS12 (adamts12), O-fuc-ADAMTS15 (adamts15), O-fuc-ADAMTS17 (adamts17), O-fuc-ADAMTS19 (adamts19), O-fuc-ADAMTS6 (adamts6), O-fuc-ADAMTSL3, XB995277 {O-fucosyl-L-serine}, O-fuc-SBSPON, O-fuc-SPON2, O-fuc-THSD1, O-fuc-THSD4, O-fuc-THSD7A, O-fuc-THSD7B, O-fuc-ADAMTS1 (adamts1), O-fuc-ADAMTS14 (adamts14), O-fuc-ADAMTS16 (adamts16), O-fuc-ADAMTS18 (adamts18), O-fuc-ADAMTS3 (adamts3), O-fuc-ADAMTS4 (adamts4), O-fuc-THBS2
  O-fuc-ADAMTSL1: with O-fucosyl-L-serine
  O-fuc-ADAMTS5 (adamts5): with O-fucosyl-L-serine
  O-fuc-ADAMTS7 (adamts7): with O-fucosyl-L-serine
  O-fuc-THBS1: with O-fucosyl-L-serine
  O-fuc-SPON1: with O-fucosyl-L-serine
  O-fuc-CFP: with O-fucosyl-L-serine
  O-fuc-ADAMTS12 (adamts12): with O-fucosyl-L-serine
  O-fuc-ADAMTS15 (adamts15): with O-fucosyl-L-serine
  O-fuc-ADAMTS17 (adamts17): with O-fucosyl-L-serine
  O-fuc-ADAMTS19 (adamts19): with O-fucosyl-L-serine
  O-fuc-ADAMTS6 (adamts6): with O-fucosyl-L-serine
  O-fuc-ADAMTSL3: with O-fucosyl-L-serine
  O-fuc-SBSPON: with O-fucosyl-L-serine
  O-fuc-SPON2: with O-fucosyl-L-serine
  O-fuc-THSD1: with O-fucosyl-L-serine
  O-fuc-THSD4: with O-fucosyl-L-serine
  O-fuc-THSD7A: with O-fucosyl-L-serine
  O-fuc-THSD7B: with O-fucosyl-L-serine
  O-fuc-ADAMTS1 (adamts1): with O-fucosyl-L-serine
  O-fuc-ADAMTS14 (adamts14): with O-fucosyl-L-serine
  O-fuc-ADAMTS16 (adamts16): with O-fucosyl-L-serine
  O-fuc-ADAMTS18 (adamts18): with O-fucosyl-L-serine
  O-fuc-ADAMTS3 (adamts3): with O-fucosyl-L-serine
  O-fuc-ADAMTS4 (adamts4): with O-fucosyl-L-serine
  O-fuc-THBS2: with O-fucosyl-L-serine
Evidence (PubMed): 16464858, 22588082, 11067851
Leads to: step 2

2. B3GALTL transfers glucose to O-fucosyl-proteins
Inputs: UDP-Glc + O-fuc-proteins
Outputs: glc-fuc-proteins + UDP
Compartment: endoplasmic reticulum lumen
Enzyme or catalyst: b3glct [endoplasmic reticulum membrane], glycosyltransferase activity (EC 2.4)
Where:
  UDP-Glc = UDP-alpha-D-glucose(2-)
  glc-fuc-proteins = any of glc-fuc-ADAMTS7 (adamts7), glc-fuc-ADAMTSL1, adamtsl4 {O-fucosyl-L-serine}, glc-fuc-ADAMTS5 (adamts5), glc-fuc-THBS1, glc-fuc-SPON1, glc-fuc-CFP, glc-fuc-ADAMTS12 (adamts12), glc-fuc-ADAMTS15 (adamts15), glc-fuc-ADAMTS17 (adamts17), glc-fuc-ADAMTS19 (adamts19), glc-fuc-ADAMTS6 (adamts6), glc-fuc-ADAMTSL3, XB995277 {O-fucosyl-L-serine}, sbspon {O-fucosyl-L-serine}, glc-fuc-SPON2, glc-fuc-THSD1, glc-fuc-THSD4, glc-fuc-THSD7A, glc-fuc-THSD7B, glc-fuc-ADAMTS1 (adamts1), glc-fuc-ADAMTS14 (adamts14), glc-fuc-ADAMTS16 (adamts16), glc-fuc-ADAMTS18 (adamts18), glc-fuc-ADAMTS3 (adamts3), glc-fuc-ADAMTS4 (adamts4), glc-fuc-THBS2
  glc-fuc-ADAMTS7 (adamts7): with O-fucosyl-L-serine
  glc-fuc-ADAMTSL1: with O-fucosyl-L-serine
  glc-fuc-ADAMTS5 (adamts5): with O-fucosyl-L-serine
  glc-fuc-THBS1: with O-fucosyl-L-serine
  glc-fuc-SPON1: with O-fucosyl-L-serine
  glc-fuc-CFP: with O-fucosyl-L-serine
  glc-fuc-ADAMTS12 (adamts12): with O-fucosyl-L-serine
  glc-fuc-ADAMTS15 (adamts15): with O-fucosyl-L-serine
  glc-fuc-ADAMTS17 (adamts17): with O-fucosyl-L-serine
  glc-fuc-ADAMTS19 (adamts19): with O-fucosyl-L-serine
  glc-fuc-ADAMTS6 (adamts6): with O-fucosyl-L-serine
  glc-fuc-ADAMTSL3: with O-fucosyl-L-serine
  glc-fuc-SPON2: with O-fucosyl-L-serine
  glc-fuc-THSD1: with O-fucosyl-L-serine
  glc-fuc-THSD4: with O-fucosyl-L-serine
  glc-fuc-THSD7A: with O-fucosyl-L-serine
  glc-fuc-THSD7B: with O-fucosyl-L-serine
  glc-fuc-ADAMTS1 (adamts1): with O-fucosyl-L-serine
  glc-fuc-ADAMTS14 (adamts14): with O-fucosyl-L-serine
  glc-fuc-ADAMTS16 (adamts16): with O-fucosyl-L-serine
  glc-fuc-ADAMTS18 (adamts18): with O-fucosyl-L-serine
  glc-fuc-ADAMTS3 (adamts3): with O-fucosyl-L-serine
  glc-fuc-ADAMTS4 (adamts4): with O-fucosyl-L-serine
  glc-fuc-THBS2: with O-fucosyl-L-serine
Evidence (PubMed): 25544610, 23889335, 19796186

Members (29): A0A803K207, adamts1, adamts12, adamts14, adamts15, adamts16, adamts17, adamts18, adamts19, adamts3, adamts4, adamts5, adamts6, adamts7, adamtsl1, adamtsl3, adamtsl4, b3glct, cfp, pofut2, sbspon, spon1, spon2, thbs1, thbs2, thsd1, thsd4, thsd7a, thsd7b

These steps make up the pathway: O-glycosylation of TSR domain-containing proteins
Reactome R-XTR-5173214; GO: protein O-linked glycosylation via fucose (GO:0036066)

Parent pathway: O-linked glycosylation

Evidence (PubMed): 16464858, 12096136, 22722607, 17395589, 10842357, 11067851, 17395588